EMBL GEMs Lyngbya confervoides BDU141951: Cofactor and Prosthetic Group Biosynthesis
Organism: Lyngbya confervoides BDU141951
124 reactions and 136 genes.
The model file names no subsystems; reactions are grouped by the subsystem or pathway that their identifiers have in BiGG, VMH, KEGG or MetaCyc, so a group may be only a fragment of its pathway.

- 4-amino-4-deoxychorismate => 4-Aminobenzoate + H+ + Pyruvate in the cytosol. 4-aminobenzoate synthase (EC 4.1.3.38), encoded by WP_039726549.1 or WP_044151536.1.
- Glyceraldehyde 3-phosphate + H+ + Pyruvate => CO2 + 1-deoxy-D-xylulose 5-phosphate in the cytosol. 1-deoxy-D-xylulose 5-phosphate synthase (EC 2.2.1.7), encoded by WP_039726009.1.
- 1-deoxy-D-xylulose 5-phosphate + H+ + Nicotinamide adenine dinucleotide phosphate - reduced => 2-C-methyl-D-erythritol 4-phosphate + Nicotinamide adenine dinucleotide phosphate in the cytosol. 1-deoxy-D-xylulose reductoisomerase (EC 1.1.1.267), encoded by WP_039726023.1.
- 2-C-methyl-D-erythritol 4-phosphate + CTP + H+ => 4-(cytidine 5'-diphospho)-2-C-methyl-D-erythritol + Diphosphate in the cytosol. 2-C-methyl-D-erythritol 4-phosphate cytidylyltransferase (EC 2.7.7.60), encoded by WP_072041390.1.
- 4-(cytidine 5'-diphospho)-2-C-methyl-D-erythritol + ATP => 2-phospho-4-(cytidine 5'-diphospho)-2-C-methyl-D-erythritol + ADP + H+ in the cytosol. 4-(cytidine 5'-diphospho)-2-C-methyl-D-erythritol kinase (EC 2.7.1.148), encoded by WP_052287861.1 or WP_084606963.1.
- 2-phospho-4-(cytidine 5'-diphospho)-2-C-methyl-D-erythritol => 2-C-methyl-D-erythritol 2,4-cyclodiphosphate + CMP in the cytosol. 2-C-methyl-D-erythritol 2,4-cyclodiphosphate synthase (EC 4.6.1.12), encoded by WP_039729081.1 or WP_084606722.1.
- 1-deoxy-D-xylulose 5-phosphate + Nicotinamide adenine dinucleotide + O-Phospho-4-hydroxy-L-threonine => CO2 + H+ + 2 H2O + Nicotinamide adenine dinucleotide - reduced + Pyridoxine 5'-phosphate + Phosphate in the cytosol. Pyridoxine 5'-phosphate synthase, encoded by WP_044151262.1.
- O2 + Pyridoxine 5'-phosphate => Hydrogen peroxide + Pyridoxal 5'-phosphate in the cytosol. Pyridoxine 5'-phosphate oxidase (EC 1.4.3.5), encoded by WP_039724831.1 or WP_052288686.1.
- D-Alanine + Pyridoxal 5'-phosphate => Pyridoxamine 5'-phosphate + Pyruvate in the cytosol. D-alanine transaminase, encoded by WP_039724090.1.
- H2O + Pyridoxamine 5'-phosphate => Phosphate + Pyridoxamine in the cytosol. Hypothetical enyme (EC 3.1.3.74), encoded by WP_039726377.1.
- ATP + Pyridoxamine => ADP + H+ + Pyridoxamine 5'-phosphate in the cytosol. Pyridoxamine kinase (EC 2.7.1.35), no gene assigned.
- H2O + O2 + Pyridoxamine 5'-phosphate => Hydrogen peroxide + Ammonium + Pyridoxal 5'-phosphate in the cytosol. Pyridoxamine 5'-phosphate oxidase (EC 1.4.3.5), encoded by WP_039724831.1 or WP_052288686.1.
- L-Alanine + Pyridoxal 5'-phosphate => Pyridoxamine 5'-phosphate + Pyruvate in the cytosol. Alanine transaminase, encoded by WP_039724090.1.
- H2O + Pyridoxal 5'-phosphate => Phosphate + Pyridoxal in the cytosol. Pyridoxal 5-phosphate phosphatase (EC 3.1.3.74), encoded by WP_039724617.1 or WP_039726377.1.
- ATP + Pyridoxal => ADP + H+ + Pyridoxal 5'-phosphate in the cytosol. Pyridoxal kinase (EC 2.7.1.35), no gene assigned.
- H2O + Pyridoxine 5'-phosphate => Phosphate + Pyridoxine in the cytosol. Pyridoxine 5-phosphate phosphatase (EC 3.1.3.74), encoded by WP_039724617.1 or WP_039726377.1.
- ATP + L-Cysteine + 1-deoxy-D-xylulose 5-phosphate + L-Tyrosine => 4-Methyl-5-(2-phosphoethyl)-thiazole + L-Alanine + AMP + CO2 + H+ + H2O + Diphosphate + 4-Hydroxy-benzyl alcohol in the cytosol. Thiazole phosphate synthesis, encoded by WP_039724725.1 or WP_039730338.1.
- 2-Methyl-4-amino-5-hydroxymethylpyrimidine diphosphate + 4-Methyl-5-(2-phosphoethyl)-thiazole + H+ => Diphosphate + Thiamin monophosphate in the cytosol. Thiamine-phosphate diphosphorylase (EC 2.5.1.3), encoded by WP_039724726.1 or WP_039729369.1.
- ATP + Thiamin monophosphate => ADP + Thiamine diphosphate in the cytosol. Thiamine-phosphate kinase (EC 2.7.4.16), encoded by WP_039726002.1 or WP_039729071.1.
- 2-Oxoglutarate + H+ + Thiamine diphosphate => CO2 + Succinate semialdehyde-thiamin diphosphate anion in the cytosol. 2-oxoglutarate decarboxylase (EC 4.1.1.71), encoded by WP_039725913.1.
- Isochorismate + Succinate semialdehyde-thiamin diphosphate anion => 2-Succinyl-6-hydroxy-2,4-cyclohexadiene-1-carboxylate + Pyruvate + Thiamine diphosphate in the cytosol. 2-succinyl-6-hydroxy-2,4-cyclohexadiene 1-carboxylate synthase, encoded by WP_039725913.1.
- 2-Succinyl-6-hydroxy-2,4-cyclohexadiene-1-carboxylate => H2O + O-Succinylbenzoate in the cytosol. O-succinylbenzoate-CoA synthase (EC 4.2.1.113), encoded by WP_039725753.1.
- ATP + Coenzyme A + O-Succinylbenzoate => AMP + Diphosphate + O-Succinylbenzoyl-CoA in the cytosol. O-succinylbenzoate-CoA ligase (EC 6.2.1.26), encoded by WP_084606977.1.
- O-Succinylbenzoyl-CoA => Coenzyme A + 1,4-Dihydroxy-2-naphthoate in the cytosol. Naphthoate synthase (EC 4.1.3.36), encoded by WP_039727790.1.
- 1,4-Dihydroxy-2-naphthoate + All-trans-Octaprenyl diphosphate => 2-Demethylmenaquinone 8 + CO2 + H+ + Diphosphate in the cytosol. 1,4-dihydroxy-2-naphthoate octaprenyltransferase, no gene assigned.
- 2-Demethylmenaquinone 8 + S-Adenosyl-L-methionine => S-Adenosyl-L-homocysteine + H+ + Menaquinone 8 in the cytosol. S-adenosylmethione:2-demethylmenaquinone methyltransferase, encoded by WP_039724810.1 or WP_044151050.1.
- L-Aspartate + Menaquinone 8 => H+ + Iminoaspartate + Menaquinol 8 in the cytosol. L-aspartate oxidase, encoded by WP_044151051.1.
- Dihydroxyacetone phosphate + Iminoaspartate => 2 H2O + Phosphate + Quinolinate in the cytosol. Quinolinate synthase (EC 2.5.1.72), encoded by WP_039723137.1 or WP_039728514.1.
- 2 H+ + 5-Phospho-alpha-D-ribose 1-diphosphate + Quinolinate => CO2 + Nicotinate D-ribonucleotide + Diphosphate in the cytosol. Nicotinate-nucleotide diphosphorylase (carboxylating) (EC 2.4.2.19), encoded by WP_084606752.1 or WP_084607212.1.
- 2-Demethylmenaquinol 8 + S-Adenosyl-L-methionine => S-Adenosyl-L-homocysteine + H+ + Menaquinol 8 in the cytosol. S-adenosylmethione:2-demthylmenaquinole methyltransferase (menaquinone 8) (EC 2.1.1.163), encoded by WP_039724810.1 or WP_039725510.1 or WP_052288033.1.
- 5-Amino-6-(5'-phosphoribosylamino)uracil + H+ + Nicotinamide adenine dinucleotide phosphate - reduced => 5-Amino-6-(5'-phosphoribitylamino)uracil + Nicotinamide adenine dinucleotide phosphate in the cytosol. 5-amino-6-(5-phosphoribosylamino)uracil reductase (EC 1.1.1.193), encoded by WP_039724088.1 or WP_084607256.1.
- 5-Amino-6-(5'-phosphoribitylamino)uracil + H2O => 4-(1-D-Ribitylamino)-5-aminouracil + Phosphate in the cytosol. Pyrimidine phosphatase (EC 3.1.3.-), no gene assigned.
- 4-(1-D-Ribitylamino)-5-aminouracil + 3,4-dihydroxy-2-butanone 4-phosphate => 6,7-Dimethyl-8-(1-D-ribityl)lumazine + 2 H2O + Phosphate in the cytosol. Riboflavin synthase (EC 2.5.1.78), encoded by WP_039724087.1 or WP_039728560.1.
- 2 6,7-Dimethyl-8-(1-D-ribityl)lumazine => 4-(1-D-Ribitylamino)-5-aminouracil + Riboflavin in the cytosol. Riboflavin synthase (EC 2.5.1.9), encoded by WP_039724086.1 or WP_039724087.1 or WP_039724628.1.
- ATP + Riboflavin => ADP + FMN + H+ in the cytosol. Riboflavin kinase (EC 2.7.1.26), encoded by WP_039726076.1 or WP_052287901.1.
- ATP + FMN + H+ => Flavin adenine dinucleotide oxidized + Diphosphate in the cytosol. FMN adenylyltransferase (EC 2.7.7.2), encoded by WP_039726076.1 or WP_052287901.1.
- L-Aspartate + H+ => Beta-Alanine + CO2 in the cytosol. Aspartate 1-decarboxylase (EC 4.1.1.15), encoded by WP_039726197.1.
- Beta-Alanine + ATP + (R)-Pantoate => AMP + H+ + (R)-Pantothenate + Diphosphate in the cytosol. Pantothenate synthase (EC 6.3.2.1), encoded by WP_039725569.1.
- ATP + (R)-Pantothenate => D-4'-Phosphopantothenate + ADP + H+ in the cytosol. Pantothenate kinase (EC 2.7.1.33), encoded by WP_044150913.1.
- L-Aspartate + Ubiquinone-8 => H+ + Iminoaspartate + Ubiquinol-8 in the cytosol. L-aspartate oxidase, encoded by WP_044151051.1.
- L-Aspartate + Fumarate => H+ + Iminoaspartate + Succinate in the cytosol. L-aspartate oxidase (EC 1.5.99), encoded by WP_039723130.1 or WP_044151051.1.
- L-Aspartate + O2 => H+ + Hydrogen peroxide + Iminoaspartate in the cytosol. L-aspartate oxidase (EC 1.4.3.16), encoded by WP_039723130.1 or WP_044151051.1.
- Dethiobiotin + 2 Sulfur <=> Biotin + Hydrogen sulfide in the cytosol. Biotin synthase (EC 2.8.1.6), no gene assigned.
- GTP + H2O => Cyclic pyranopterin monophosphate + Diphosphate in the cytosol. Cyclic pyranopterin monophosphate synthase (EC 4.1.99.18), no gene assigned.
- Cyclic pyranopterin monophosphate + Cu2+ + 2 MoaD Protein with thiocarboxylate => 5 H+ + 2 MoaD Protein with carboxylate + Molybdopterin in the cytosol. Molybdopterin synthase, no gene assigned.
- ATP + H+ + MoaD Protein with carboxylate => MoaD Protein with bound AMP + Diphosphate in the cytosol. Molybdopterin synthase sulfurylase, encoded by WP_039723861.1.
- IscS with bound sulfur + MoaD Protein with bound AMP + Nicotinamide adenine dinucleotide - reduced => AMP + IscS sulfur acceptor protein + MoaD Protein with thiocarboxylate + Nicotinamide adenine dinucleotide in the cytosol. MoaD sulfuration (nadh, assumed), no gene assigned.
- L-Cysteine + IscS sulfur acceptor protein => L-Alanine + IscS with bound sulfur in the cytosol. ISC Cysteine desulfuration, encoded by WP_039726438.1 or WP_039726450.1 or WP_039727382.1.
- [2Fe-1S] desulfurated iron-sulfur cluster + IscS with bound sulfur + IscU scaffold protein => 4 H+ + IscS sulfur acceptor protein + IscU with bound [2Fe-2S] cluster in the cytosol. ISC [2Fe-2S] regeneration, encoded by (WP_039726450.1 and WP_039727381.1) or (WP_039727381.1 and WP_039727382.1).
- Flavin adenine dinucleotide reduced + 2 Fe2+ + 2 IscS with bound sulfur + IscU with bound [2Fe-2S] cluster => Flavin adenine dinucleotide oxidized + 6 H+ + 2 IscS sulfur acceptor protein + IscU with two bound [2Fe-2S] clusters in the cytosol. ISC [2Fe-2S] Synthesis II, encoded by (WP_039726450.1 and WP_039727381.1) or (WP_039727381.1 and WP_039727382.1).
- Flavin adenine dinucleotide reduced + 2 H+ + IscU with two bound [2Fe-2S] clusters => Flavin adenine dinucleotide oxidized + IscU with bound [4Fe-4S] cluster in the cytosol. ISC [4Fe-4S] Reduction, encoded by (WP_039726450.1 and WP_039727381.1) or (WP_039727381.1 and WP_039727382.1).
- 4 H+ + IscU with bound [4Fe-4S] cluster => [4Fe-4S] iron-sulfur cluster + IscU scaffold protein in the cytosol. ISC [4Fe-4S] Transfer, encoded by (WP_039726450.1 and WP_039727381.1) or (WP_039727381.1 and WP_039727382.1).
- [4Fe-4S] iron-sulfur cluster + 2 S-Adenosyl-L-methionine + H+ + Nicotinamide adenine dinucleotide + Octanoate (protein bound) => [2Fe-2S] iron-sulfur cluster + 2 5'-Deoxyadenosine + 2 Fe2+ + Lipoate (protein bound) + 2 L-Methionine + Nicotinamide adenine dinucleotide - reduced in the cytosol. Lipoate synthase, encoded by WP_072041359.1.
- [2Fe-2S] iron-sulfur cluster + S-Adenosyl-L-methionine + Dethiobiotin => [2Fe-1S] desulfurated iron-sulfur cluster + Biotin + 5'-Deoxyadenosine + H+ + L-Methionine in the cytosol. Biotin synthase, no gene assigned.
- [2Fe-1S] desulfurated iron-sulfur cluster + ATP + H2O + SufBCD scaffold complex + SufSE with bound sulfur => ADP + 5 H+ + Phosphate + SufBCD with bound [2Fe-2S] cluster + SufSE sulfur acceptor complex in the cytosol. SUF [2Fe-2S] regeneration, encoded by WP_039723037.1 and WP_039723806.1 and WP_039726648.1 and WP_039726649.1 and WP_039727543.1.
- 4 H+ + SufBCD with bound [2Fe-2S] cluster => [2Fe-2S] iron-sulfur cluster + SufBCD scaffold complex in the cytosol. SUF [2Fe-2S] Transfer, no gene assigned.
- L-Cysteine + SufSE sulfur acceptor complex => L-Alanine + SufSE with bound sulfur in the cytosol. SUF Cysteine desulfuration, encoded by WP_039723037.1 and WP_039727543.1.
- 5'-Deoxyadenosine + H2O => 5'-deoxyribose + Adenine in the cytosol. 5'-deoxyadenosine nuclosidase, no gene assigned.
- Fe2+ + Protoporphyrin => 2 H+ + Protoheme in the cytosol. Ferrochelatase (EC 4.99.1.1), encoded by WP_039727432.1.
- Farnesyl diphosphate + H2O + Protoheme => Heme O + Diphosphate in the cytosol. Heme O synthase (EC 2.5.1.-), encoded by WP_039727047.1.
- Fe2+ + Sirohydrochlorin => 3 H+ + Siroheme in the cytosol. Sirohydrochlorin ferrochelatase (EC 4.99.1.4), encoded by WP_039722886.1.
- 4 H+ + IscU with bound [2Fe-2S] cluster => [2Fe-2S] iron-sulfur cluster + IscU scaffold protein in the cytosol. ISC [2Fe-2S] Transfer, encoded by (WP_039726450.1 and WP_039727381.1) or (WP_039727381.1 and WP_039727382.1).
- ATP + H+ + Molybdopterin => Adenylated molybdopterin + Diphosphate in the cytosol. Molybdopterin adenylyltransferase (EC 2.7.7.75), encoded by WP_039724724.1.
- Molybdenum cofactor + Adenylated molybdopterin => AMP + Bis-molybdenum cofactor + Cu2+ in the cytosol. Bis-molybdenum cofactor synthase, encoded by WP_039727490.1.
- Bis-molybdenum cofactor + GTP + H+ => Bis-molybdopterin mono-guanine dinucleotide + Diphosphate in the cytosol. Bis-molybdopterin guanine dinucleotide synthase (single GDP), encoded by WP_039726112.1.
- Bis-molybdopterin mono-guanine dinucleotide + GTP + H+ => Bis-molybdopterin guanine dinucleotide + Diphosphate in the cytosol. Bis-molybdopterin guanine dinucleotide synthase, encoded by WP_039726112.1.
- 2 H+ + Molybdate + Adenylated molybdopterin => AMP + Cu2+ + H2O + Molybdenum cofactor in the cytosol. Molybdenum cofactor synthase, encoded by WP_039727490.1.
- D-Ribulose 5-phosphate => 3,4-dihydroxy-2-butanone 4-phosphate + Formate + H+ in the cytosol. 3,4-Dihydroxy-2-butanone-4-phosphate synthase (EC 4.1.99.12), encoded by WP_039725681.1 or WP_084607070.1.
- ATP + Dihydropteroate + L-Glutamate => ADP + 7,8-Dihydrofolate + H+ + Phosphate in the cytosol. Dihydrofolate synthase (EC 6.3.2.17), encoded by WP_039725424.1.
- 7,8-Dihydrofolate + H+ + Nicotinamide adenine dinucleotide phosphate - reduced <=> Nicotinamide adenine dinucleotide phosphate + 5,6,7,8-Tetrahydrofolate in the cytosol. Dihydrofolate reductase (EC 1.5.1.3), encoded by WP_039722463.1 or WP_039726821.1.
- H+ + 1-hydroxy-2-methyl-2-(E)-butenyl 4-diphosphate + Nicotinamide adenine dinucleotide - reduced => Dimethylallyl diphosphate + H2O + Nicotinamide adenine dinucleotide in the cytosol. 1-hydroxy-2-methyl-2-(E)-butenyl 4-diphosphate reductase (dmpp) (EC 1.17.1.2), encoded by WP_039722894.1 or WP_039728450.1.
- Dimethylallyl diphosphate + Isopentenyl diphosphate => Geranyl diphosphate + Diphosphate in the cytosol. Dimethylallyltranstransferase (EC 2.5.1.1), encoded by WP_039725764.1 or WP_039728538.1.
- Geranyl diphosphate + Isopentenyl diphosphate => Farnesyl diphosphate + Diphosphate in the cytosol. Geranyltranstransferase (EC 2.5.1.10), encoded by WP_039728409.1 or WP_039728538.1.
- Farnesyl diphosphate + 5 Isopentenyl diphosphate => All-trans-Octaprenyl diphosphate + 5 Diphosphate in the cytosol. Octaprenyl pyrophosphate synthase (EC 2.5.1.90), encoded by WP_039728538.1.
- 4-Hydroxybenzoate + All-trans-Octaprenyl diphosphate => 3-Octaprenyl-4-hydroxybenzoate + Diphosphate in the cytosol. Hydroxybenzoate octaprenyltransferase (EC 2.5.1.39), encoded by WP_039729949.1.
- 3-Octaprenyl-4-hydroxybenzoate + H+ => 2-Octaprenylphenol + CO2 in the cytosol. Octaprenyl-hydroxybenzoate decarboxylase (EC 4.1.1.98), encoded by WP_039724570.1 or WP_039730418.1.
- 2-Octaprenylphenol + 0.5 O2 => 2-Octaprenyl-6-hydroxyphenol in the cytosol. 2-Octaprenylphenol hydroxylase, encoded by WP_039729150.1 or WP_084607257.1.
- Isopentenyl diphosphate <=> Dimethylallyl diphosphate in the cytosol. Isopentenyl-diphosphate D-isomerase (EC 5.3.3.2), encoded by WP_039723524.1 or WP_044151090.1.
- D-Erythrose 4-phosphate + H2O + Nicotinamide adenine dinucleotide <=> 4-Phospho-D-erythronate + 2 H+ + Nicotinamide adenine dinucleotide - reduced in the cytosol. Erythrose 4-phosphate dehydrogenase (EC 1.2.1.72), encoded by WP_039724812.1.
- 4-Phospho-D-erythronate + Nicotinamide adenine dinucleotide <=> H+ + Nicotinamide adenine dinucleotide - reduced + 2-Oxo-3-hydroxy-4-phosphobutanoate in the cytosol. Erythronate 4-phosphate (4per) dehydrogenase (EC 1.1.1.290), no gene assigned.
- L-Glutamate + 2-Oxo-3-hydroxy-4-phosphobutanoate <=> 2-Oxoglutarate + O-Phospho-4-hydroxy-L-threonine in the cytosol. O-Phospho-4-hydroxy-L-threonine:2-oxoglutarate aminotransferase (EC 2.6.1.52), no gene assigned.
- ATP + GDP => AMP + H+ + Guanosine 3',5'-bis(diphosphate) in the cytosol. GDP diphosphokinase (EC 2.7.6.5), encoded by WP_039723226.1 or WP_039728702.1.
- H2O + Guanosine 3',5'-bis(diphosphate) => GDP + Diphosphate in the cytosol. Guanosine-3',5'-bis(diphosphate) 3'-diphosphatase (EC 3.1.7.2), encoded by WP_039723226.1.
- ATP + L-Cysteine + L-Glutamate => ADP + Gamma-L-Glutamyl-L-cysteine + H+ + Phosphate in the cytosol. Gamma-glutamylcysteine synthetase (EC 6.3.2.2), encoded by WP_039727512.1.
- ATP + Gamma-L-Glutamyl-L-cysteine + Glycine => ADP + Reduced glutathione + H+ + Phosphate in the cytosol. Glutathione synthetase (EC 6.3.2.3), encoded by WP_039726526.1.
- Formaldehyde + Reduced glutathione <=> Hydroxymethylglutathione in the cytosol. Formaldehyde glutathione ligase (spontaneous) (EC 4.4.1.22), spontaneous (no gene).
- Hydroxymethylglutathione + Nicotinamide adenine dinucleotide <=> S-Formylglutathione + H+ + Nicotinamide adenine dinucleotide - reduced in the cytosol. Formaldehyde dehydrogenase (EC 1.1.1, 1.1.1.284), encoded by WP_039729203.1.
- S-Formylglutathione + H2O => Formate + Reduced glutathione + H+ in the cytosol. S-Formylglutathione hydralase (EC 3.1.2.12), encoded by WP_044151323.1.
- Oxidized glutathione + H+ + Nicotinamide adenine dinucleotide phosphate - reduced <=> 2 Reduced glutathione + Nicotinamide adenine dinucleotide phosphate in the cytosol. Glutathione oxidoreductase (EC 1.8.1.7), encoded by WP_039725288.1 or WP_039726035.1.
- Reduced glutathione + H2O => Cys-Gly + L-Glutamate in the periplasm. Glutathione hydralase (periplasmic) (EC 3.4.19, 3.4.19.13), encoded by WP_039727512.1.
- GTP + H2O => 2-Amino-4-hydroxy-6-(erythro-1,2,3-trihydroxypropyl)dihydropteridine triphosphate + Formate + H+ in the cytosol. GTP cyclohydrolase I (EC 3.5.4.16), encoded by WP_039724904.1 or WP_039725936.1.
- 2-Amino-4-hydroxy-6-(erythro-1,2,3-trihydroxypropyl)dihydropteridine triphosphate + H2O => Dihydroneopterin monophosphate + H+ + Diphosphate in the cytosol. Dihydroneopterin triphosphate pyrophosphatase (EC 3.6.1.67), encoded by WP_039723250.1 or WP_039724431.1 or WP_039726455.1 or WP_039728419.1 or WP_039729256.1 or WP_052287816.1.
- Dihydroneopterin monophosphate + H2O => Dihydroneopterin + Phosphate in the cytosol. Dihydroneopterin monophosphate dephosphorylase (EC 3.6.1.-), encoded by WP_039723250.1 or WP_039726455.1 or WP_039726480.1.
- ATP + GTP => AMP + Guanosine 3'-diphosphate 5'-triphosphate + H+ in the cytosol. GTP diphosphokinase (EC 2.7.6.5), encoded by WP_039728702.1 or WP_039730018.1.
- Guanosine 3'-diphosphate 5'-triphosphate + H2O => GTP + Diphosphate in the cytosol. Guanosine 3'-diphosphate 5'-triphosphate 3'-diphosphatase (EC 3.1.7.2), no gene assigned.
- 4-Amino-5-hydroxymethyl-2-methylpyrimidine + ATP => 4-Amino-2-methyl-5-phosphomethylpyrimidine + ADP + H+ in the cytosol. Hydroxymethylpyrimidine kinase (ATP) (EC 2.7.1.49), encoded by WP_039729369.1.
- 4-Amino-2-methyl-5-phosphomethylpyrimidine + ATP => 2-Methyl-4-amino-5-hydroxymethylpyrimidine diphosphate + ADP in the cytosol. Phosphomethylpyrimidine kinase (EC 2.7.4.7), encoded by WP_039729369.1.
- Chorismate <=> Isochorismate in the cytosol. Isochorismate synthase (EC 5.4.4.2), encoded by WP_039728325.1.
- H+ + 1-hydroxy-2-methyl-2-(E)-butenyl 4-diphosphate + Nicotinamide adenine dinucleotide - reduced => H2O + Isopentenyl diphosphate + Nicotinamide adenine dinucleotide in the cytosol. 1-hydroxy-2-methyl-2-(E)-butenyl 4-diphosphate reductase (ipdp) (EC 1.17.1.2), encoded by WP_039722894.1 or WP_039728450.1.
- H+ + Octanoyl-ACP (n-C8:0ACP) => Acyl carrier protein + Octanoate (protein bound) in the cytosol. Lipoyl(octanoyl) transferase, encoded by WP_044150873.1.
- 3-Methyl-2-oxobutanoate + H2O + 5,10-Methylenetetrahydrofolate => 2-Dehydropantoate + 5,6,7,8-Tetrahydrofolate in the cytosol. 3-methyl-2-oxobutanoate hydroxymethyltransferase (EC 2.1.2.11), encoded by WP_039728468.1.
- 2-Dehydropantoate + H+ + Nicotinamide adenine dinucleotide phosphate - reduced => Nicotinamide adenine dinucleotide phosphate + (R)-Pantoate in the cytosol. 2-dehydropantoate 2-reductase (EC 1.1.1.169), encoded by WP_039723674.1 or WP_039728029.1.
- H2O + Nicotinamide adenine dinucleotide => AMP + 2 H+ + NMN in the cytosol. NAD diphosphatase (EC 3.6.1.9), encoded by WP_039728247.1.
- ATP + H+ + NMN => Nicotinamide adenine dinucleotide + Diphosphate in the cytosol. Nicotinamide-nucleotide adenylyltransferase (EC 2.7.7.18), encoded by WP_084606774.1.
- ATP + Nicotinamide adenine dinucleotide => ADP + H+ + Nicotinamide adenine dinucleotide phosphate in the cytosol. NAD kinase (EC 2.7.1.23), encoded by WP_039726004.1 or WP_039728765.1.
- H2O + Nicotinamide adenine dinucleotide => ADPribose + H+ + Nicotinamide in the cytosol. NAD nucleosidase (EC 3.5.1.-), no gene assigned.
- H2O + Nicotinamide => Nicotinate + Ammonium in the cytosol. Nicotinamidase (EC 3.5.1.19), encoded by WP_039727719.1 or WP_039728907.1.
- ATP + H2O + Nicotinate + 5-Phospho-alpha-D-ribose 1-diphosphate => ADP + Nicotinate D-ribonucleotide + Phosphate + Diphosphate in the cytosol. Nicotinic acid mononucleotide pyrophosphorylase (EC 6.3.4.21), encoded by WP_039727251.1.
- N-((R)-4-Phosphopantothenoyl)-L-cysteine + H+ => CO2 + Pantetheine 4'-phosphate in the cytosol. Phosphopantothenoylcysteine decarboxylase (EC 4.1.1.36), encoded by WP_039728711.1.
- ATP + H+ + Pantetheine 4'-phosphate => Dephospho-CoA + Diphosphate in the cytosol. Pantetheine-phosphate adenylyltransferase (EC 2.7.7.3), encoded by WP_039726627.1.
- ATP + Dephospho-CoA => ADP + Coenzyme A + H+ in the cytosol. Dephospho-CoA kinase (EC 2.7.1.24), encoded by WP_039724505.1 or WP_039725540.1.
- ATP + N Ribosylnicotinamide C11H15N2O5 => ADP + H+ + NMN in the cytosol. Ribosylnicotinamide kinase (EC 2.7.1.22), encoded by WP_052288688.1.
- Coproporphyrinogen III + 2 H+ + O2 => 2 CO2 + 2 H2O + Protoporphyrinogen IX in the cytosol. Coproporphyrinogen oxidase (O2 required) (EC 1.3.3.3), encoded by WP_044148833.1 or WP_044150350.1.
- 1.5 O2 + Protoporphyrinogen IX => 3 H2O + Protoporphyrin in the cytosol. Protoporphyrinogen oxidase (aerobic) (EC 1.3.3.4), encoded by WP_044148840.1 or WP_052288161.1 or WP_084607234.1.
- 2 S-Adenosyl-L-methionine + Coproporphyrinogen III => 2 CO2 + 2 5'-Deoxyadenosine + 2 L-Methionine + Protoporphyrinogen IX in the cytosol. Oxygen Independent coproporphyrinogen-III oxidase (EC 1.3.99.22), encoded by WP_039726827.1 or WP_072041268.1.
- L-Glutamate 1-semialdehyde <=> 5-Amino-4-oxopentanoate in the cytosol. Glutamate-1-semialdehyde aminotransferase (EC 5.4.3.8), encoded by WP_039722908.1 or WP_039729082.1.
- 2 5-Amino-4-oxopentanoate => H+ + 2 H2O + Porphobilinogen in the cytosol. Porphobilinogen synthase (EC 4.2.1.24), encoded by WP_039723396.1 or WP_039724092.1 or WP_039727150.1.
- H2O + 4 Porphobilinogen => Hydroxymethylbilane + 4 Ammonium in the cytosol. Hydroxymethylbilane synthase (EC 4.3.1.8), encoded by WP_044150301.1.
- Hydroxymethylbilane => H2O + Uroporphyrinogen III in the cytosol. Uroporphyrinogen-III synthase (EC 4.2.1.75), encoded by WP_039722886.1 or WP_039725541.1.
- 2 S-Adenosyl-L-methionine + Uroporphyrinogen III => 2 S-Adenosyl-L-homocysteine + Dihydrosirohydrochlorin + H+ in the cytosol. Uroporphyrinogen methyltransferase (EC 2.1.1.107), encoded by WP_039722886.1 or WP_084607131.1.
- Dihydrosirohydrochlorin + Nicotinamide adenine dinucleotide => H+ + Nicotinamide adenine dinucleotide - reduced + Sirohydrochlorin in the cytosol. Sirohydrochlorin dehydrogenase (NAD) (EC 1.3.1.76), encoded by WP_039722886.1.
- 4 H+ + Uroporphyrinogen III => 4 CO2 + Coproporphyrinogen III in the cytosol. Uroporphyrinogen decarboxylase (uroporphyrinogen III) (EC 4.1.1.37), encoded by WP_039723827.1 or WP_039724682.1.
- L-Glutamyl-tRNA(Glu) + H+ + Nicotinamide adenine dinucleotide phosphate - reduced => L-Glutamate 1-semialdehyde + Nicotinamide adenine dinucleotide phosphate + TRNA (Glu) in the cytosol. Glutamyl-tRNA reductase (EC 1.2.1.70), encoded by WP_039726659.1 or WP_072041230.1.
- ATP + L-Glutamate + TRNA (Glu) => AMP + L-Glutamyl-tRNA(Glu) + Diphosphate in the cytosol. Glutamyl-tRNA synthetase (EC 6.1.1.24), encoded by WP_039726379.1.